Pathway: Monobactam biosynthesis - Enterobacteriaceae bacterium S05
KEGG pathway ebu00261
Organism: Enterobacteriaceae bacterium S05 (Prokaryotes > Bacteria > Enterobacteria > unclassified Enterobacteriaceae)
Genes are placed on KEGG's reference pathway by orthology. The organism may not use every step.
Class: Metabolism > Biosynthesis of other secondary metabolites

Reactions:
L-Aspartate => 4-Phospho-L-aspartate. ATP + L-Aspartate <=> ADP + 4-Phospho-L-aspartate (R00480, EC 2.7.2.4). Catalysed by aspartate kinase: CUC76_14045; bifunctional aspartokinase / homoserine dehydrogenase 1: CUC76_11665; bifunctional aspartokinase / homoserine dehydrogenase 2: metL (CUC76_14945).
Sulfate => Adenylyl sulfate. ATP + Sulfate <=> Diphosphate + Adenylyl sulfate (R00529, EC 2.7.7.4). Catalysed by sulfate adenylyltransferase subunit 1: CUC76_20695; sulfate adenylyltransferase subunit 2: CUC76_20690.
Pyruvate + L-Aspartate 4-semialdehyde => (2S,4S)-4-Hydroxy-2,3,4,5-tetrahydrodipicolinate. L-Aspartate 4-semialdehyde + Pyruvate <=> (2S,4S)-4-Hydroxy-2,3,4,5-tetrahydrodipicolinate + H2O (R10147, EC 4.3.3.7). Catalysed by 4-hydroxy-tetrahydrodipicolinate synthase: CUC76_22305, CUC76_24460.
(2S,4S)-4-Hydroxy-2,3,4,5-tetrahydrodipicolinate => 2,3,4,5-Tetrahydrodipicolinate. 2,3,4,5-Tetrahydrodipicolinate + NAD+ + H2O <=> (2S,4S)-4-Hydroxy-2,3,4,5-tetrahydrodipicolinate + NADH + H+ (R04198, EC 1.17.1.8). Catalysed by 4-hydroxy-tetrahydrodipicolinate reductase: CUC76_11480.
(2S,4S)-4-Hydroxy-2,3,4,5-tetrahydrodipicolinate => 2,3,4,5-Tetrahydrodipicolinate. 2,3,4,5-Tetrahydrodipicolinate + NADP+ + H2O <=> (2S,4S)-4-Hydroxy-2,3,4,5-tetrahydrodipicolinate + NADPH + H+ (R04199, EC 1.17.1.8). Catalysed by 4-hydroxy-tetrahydrodipicolinate reductase: CUC76_11480.

Other genes on the map:
asd (CUC76_02270): aspartate-semialdehyde dehydrogenase [K00133; EC 1.2.1.11]
asd (CUC76_17270): aspartate-semialdehyde dehydrogenase [K00133; EC 1.2.1.11]
